Organism: Secundilactobacillus collinoides. Proteins placed by automatic annotation (unreviewed entries).

Sub-pathway: D-fructose 6-phosphate from N-acetylneuraminate
Step 3 of 5: N-acylglucosamine-6-phosphate 2-epimerase (EC 5.1.3.9). Genes: nanE (TY91_14755, A0A166FVW0)
  an N-acyl-D-glucosamine 6-phosphate = an N-acyl-D-mannosamine 6-phosphate [RHEA:23932]
Step 5 of 5: glucosamine-6-phosphate deaminase (EC 3.5.99.6). Genes: nagB (TY91_10990, A0A161XT08)
  alpha-D-glucosamine 6-phosphate + H2O = beta-D-fructose 6-phosphate + NH4(+) [RHEA:12172]

Pathway: N-acetylneuraminate degradation (amino-sugar metabolism) in Secundilactobacillus collinoides.
